Folate biosynthesis in Caldibacillus thermoamylovorans SSBM

Genome GCF_003096215.1 (Bacilli); 7 of 9 orthologous groups present.

- FolE, GTP cyclohydrolase I (COG0302; EC 3.5.4.16): CQJ30_RS11400 (WP_034770650.1, 187 aa)
- NIF3, GTP cyclohydrolase II (COG0327; EC 3.5.4.16): CQJ30_RS12390 (WP_108898299.1, 372 aa)
- FolB, Dihydroneopterin aldolase (COG1539; EC 4.1.2.25): CQJ30_RS00415 (WP_108897200.1, 123 aa)
- FolK, 7,8-dihydro-6-hydroxymethylpterin-pyrophosphokinase (COG0801; EC 2.7.6.3): CQJ30_RS00420 (WP_034766920.1, 174 aa)
- FolP, Dihydropteroate synthase (COG0294; EC 2.5.1.15): CQJ30_RS00410 (WP_108897199.1, 274 aa)
- FolC, Folylpolyglutamate synthase/Dihydrofolate synthase (COG0285; EC 6.3.2.12;EC 6.3.2.17): CQJ30_RS13170 (WP_108898381.1, 424 aa)
- FolA, Dihydrofolate reductase (COG0262; EC 1.5.1.3): CQJ30_RS04775 (WP_202864273.1, 126 aa), CQJ30_RS10665 (WP_034770531.1, 161 aa), CQJ30_RS20500 (WP_274541924.1, 40 aa)
Not found in this genome: FolE2 (COG1469), PhoA (COG1785)
